# SSX2IP
Organism: Homo sapiens
Evidence: text mining, prediction, high-throughput screens or automatic expansion of pathway diagrams; not curated as such by hand
Identifier: Q9Y2D8
Protein name: Afadin- and alpha-actinin-binding protein

Text-mined or predicted regulation:
1. TAL1 (T-cell acute lymphocytic leukemia protein 1) regulates transcription of SSX2IP [PAZAR, DoRothEA confidence D; PMID 21795385]
2. Transcription factors without a cited paper, each regulates transcription of SSX2IP: CEBPA [JASPAR, PAZAR, DoRothEA confidence C]; CTCF [ARACNe-GTEx, PAZAR, DoRothEA confidence D]; E2F4, ETS1, FOS, HNF4A, STAT1, TFAP2C [PAZAR, DoRothEA confidence D]; HINFP, HMBOX1, MAFG [ReMap, DoRothEA confidence D]